NAD biosynthesis in Shinella HZN7

Genome GCF_001652565.1 (Alphaproteobacteria); 7 of 9 orthologous groups present.

- NadB, Aspartate oxidase (COG0029; EC 1.4.3.16): shn_RS06070 (WP_064329602.1, 532 aa)
  L-aspartate + O2 = iminosuccinate + H2O2
- NadA, Quinolinate synthase (COG0379; EC 2.5.1.72): shn_RS06065 (WP_064329601.1, 359 aa)
  iminosuccinate + dihydroxyacetone phosphate = quinolinate + phosphate + 2 H2O + H(+)
- NadC, Nicotinate-nucleotide pyrophosphorylase (COG0157; EC 2.4.2.19): shn_RS06085 (WP_064329604.1, 301 aa)
  nicotinate beta-D-ribonucleotide + CO2 + diphosphate = quinolinate + 5-phospho-alpha-D-ribose 1-diphosphate + 2 H(+)
- PncB, Nicotinate phosphoribosyltransferase (COG1488; EC 6.3.4.21): shn_RS01390 (WP_064328840.1, 460 aa), shn_RS25020 (WP_064333212.1, 434 aa)
  5-phospho-alpha-D-ribose 1-diphosphate + nicotinate + ATP + H2O = nicotinate beta-D-ribonucleotide + ADP + phosphate + diphosphate
- NadD, Nicotinate mononucleotide adenylyltransferase (COG1057; EC 2.7.7.18): shn_RS19725 (WP_064331935.1, 202 aa)
  nicotinate beta-D-ribonucleotide + ATP + H(+) = deamido-NAD(+) + diphosphate
- NadE, NAD+ synthase (COG0171; EC 6.3.1.5): shn_RS09935 (WP_064330254.1, 559 aa), shn_RS23815 (WP_064332997.1, 328 aa)
  deamido-NAD(+) + NH4(+) + ATP = AMP + diphosphate + NAD(+) + H(+)
- PncC, Nicotinamide mononucleotide deamidase (COG1546; EC 3.5.1.42): shn_RS09710 (WP_064330214.1, 167 aa)
  beta-nicotinamide D-ribonucleotide + H2O = nicotinate beta-D-ribonucleotide + NH4(+)
Not found in this genome: NadR (COG1056), NadR3 (COG3172)
